Organism: Vanrija humicola. Proteins placed by automatic annotation (unreviewed entries).

Sub-pathway: acetoacetate and fumarate from L-phenylalanine
Step 6 of 6: fumarylacetoacetase (EC 3.7.1.2). Genes: VHUM_01638 (A0A7D8V0D3), VHUM_00612 (A0A7D8V1G7)
  4-fumarylacetoacetate + H2O = acetoacetate + fumarate + H(+) [RHEA:10244]

Not placed at a step:
Other members. Genes: VHUM_00610 (A0A7D8V200)

Pathway: L-phenylalanine degradation (amino-acid degradation) in Vanrija humicola.
